UDP-N-acetyl-alpha-D-glucosamine biosynthesis in Pseudomonas cerasi

Class: Nucleotide-sugar biosynthesis. Proteins placed by automatic annotation (unreviewed entries).

Sub-pathway: UDP-N-acetyl-alpha-D-glucosamine from N-acetyl-alpha-D-glucosamine 1-phosphate
Step 1 of 1: UDP-N-acetylglucosamine diphosphorylase (EC 2.7.7.23); glucosamine-1-phosphate N-acetyltransferase (EC 2.3.1.157). Genes: glmU (PL963_05339, A0A193SYN7)
  N-acetyl-alpha-D-glucosamine 1-phosphate + UTP + H(+) = UDP-N-acetyl-alpha-D-glucosamine + diphosphate [RHEA:13509]
  alpha-D-glucosamine 1-phosphate + acetyl-CoA = N-acetyl-alpha-D-glucosamine 1-phosphate + CoA + H(+) [RHEA:13725]
